Proteus vulgaris LC-693
=======================

Carbohydrate-active enzymes of this genome, by CAZy family (locus or protein name [GenBank protein]).
Taxonomy ID: 585
Lineage: cellular organisms; Bacteria; Pseudomonadati; Pseudomonadota; Gammaproteobacteria; Enterobacterales; Morganellaceae; Proteus
Glycoside Hydrolases (GH) in 25 proteins; GlycosylTransferases (GT) in 38 proteins; Polysaccharide Lyases (PL) in 2 proteins; Carbohydrate Esterases (CE) in 3 proteins; Auxiliary Activitys (AA) in 1 proteins; Carbohydrate-Binding Modules (CBM) in 5 proteins

GH3
  IM703_16330 (NagZ) [QPN89326.1]
GH4
  IM703_07920 [QPN91137.1]
  IM703_02575 [QPN90175.1]
  IM703_05595 [QPN90712.1]
GH8
  IM703_04940 [QPN90597.1]
GH13
  IM703_06180 [QPN90822.1]
GH23
  IM703_10730 (MltF) [QPN88313.1]
  IM703_15910 [QPN89255.1]
  IM703_00415 (MltC) [QPN89772.1]
  IM703_01855 (SltY) [QPN90039.1]
GH23+CBM50+CBM50
  IM703_00710 (MltD) [QPN89820.1]
GH24
  IM703_09055 [QPN91346.1]
GH32
  IM703_08740 [QPN91286.1]
  IM703_14110 [QPN88918.1]
GH33
  IM703_05720 [QPN90735.1]
GH73
  IM703_11930 (FlgJ) [QPN88520.1]
GH102
  IM703_08170 (MltA) [QPN91182.1]
GH103
  IM703_13720 [QPN88849.1]
GH105
  IM703_09660 [QPN88107.1]
GH154
  IM703_09595 [QPN88094.1]
GHnc
  IM703_18705 [QPN91520.1]
  IM703_07035 [QPN90977.1]
  IM703_16370 (MltG) [QPN89334.1]
GT2
  IM703_09800 (BcsA) [QPN88135.1]
  IM703_04380 [QPN90492.1]
  IM703_04525 [QPN90519.1]
  IM703_04555 [QPN91396.1]
  IM703_07370 [QPN91039.1]
  IM703_04570 [QPN90526.1]
  IM703_04650 [QPN90542.1]
  IM703_04685 [QPN90549.1]
  IM703_04970 (BcsA) [QPN90602.1]
  IM703_15415 (ArnC) [QPN89159.1]
GT4
  IM703_04670 [QPN90546.1]
  IM703_04720 [QPN90555.1]
  IM703_04665 [QPN90545.1]
  IM703_04705 [QPN91397.1]
  IM703_04710 [QPN90553.1]
GT5
  IM703_14200 (GlgA) [QPN88934.1]
GT9
  IM703_04655 [QPN90543.1]
  IM703_04645 (RfaC) [QPN90541.1]
  IM703_04640 (RfaF) [QPN90540.1]
  IM703_04675 (RfaQ) [QPN90547.1]
GT19
  IM703_08335 (LpxB) [QPN91213.1]
GT26
  IM703_03830 (RffM) [QPN90400.1]
GT28
  IM703_09930 (MurG) [QPN88161.1]
GT30
  IM703_04680 (WaaA) [QPN90548.1]
GT35
  IM703_14195 (GlgP) [QPN88933.1]
GT51
  IM703_10850 (PbpC) [QPN88335.1]
  IM703_02015 (MtgA) [QPN90068.1]
  IM703_08570 (PbpC) [QPN91254.1]
  IM703_00820 (MrcB) [QPN89839.1]
  IM703_05315 (MrcA) [QPN90659.1]
GT56
  IM703_03840 [QPN90402.1]
GT83
  IM703_15400 (ArnT) [QPN89156.1]
  IM703_00500 (ArnT) [QPN89783.1]
GT119
  IM703_18220 (MrdB) [QPN89668.1]
  IM703_09925 (FtsW) [QPN88160.1]
GT120
  IM703_03835 (WzyE) [QPN90401.1]
GT121
  IM703_04700 (RfaL) [QPN90552.1]
GTnc
  IM703_04715 [QPN90554.1]
PL8
  IM703_09665 [QPN88108.1]
  IM703_09670 [QPN88109.1]
CE9
  IM703_09645 (NagA) [QPN88104.1]
  IM703_18045 (NagA) [QPN89641.1]
CE11
  IM703_09960 (LpxC) [QPN91436.1]
AA10
  IM703_07095 [QPN90989.1]
CBM48+GH13
  IM703_14210 (GlgX) [QPN88936.1]
  IM703_14215 (GlgB) [QPN88937.1]
CBM50
  IM703_08535 (NlpD) [QPN91247.1]
  IM703_13630 (MepM) [QPN88832.1]